Organism: Methanosarcina barkeri 3. Proteins placed by automatic annotation (unreviewed entries).

Sub-pathway: (R)-mevalonate from acetyl-CoA
Step 3 of 3: hydroxymethylglutaryl-CoA reductase (NADPH) (EC 1.1.1.34). Genes: MSBR3_1674 (A0A0E3SLT4)
  (R)-mevalonate + 2 NADP(+) + CoA = (3S)-3-hydroxy-3-methylglutaryl-CoA + 2 NADPH + 2 H(+) [RHEA:15989]

Pathway: (R)-mevalonate biosynthesis (metabolic intermediate biosynthesis) in Methanosarcina barkeri 3.
